L-valine degradation in Stutzerimonas degradans

Class: Amino-acid degradation. Proteins placed by automatic annotation (unreviewed entries).

Member: 3-hydroxyisobutyrate dehydrogenase (EC 1.1.1.31). Genes: mmsB (CXK95_10260, A0A8E2QDU3)
  3-hydroxy-2-methylpropanoate + NAD(+) = 2-methyl-3-oxopropanoate + NADH + H(+) [RHEA:17681]
